EMBL GEMs Actinoplanes friuliensis DSM 7358: Other Amino Acid Metabolism
Organism: Actinoplanes friuliensis DSM 7358
3 reactions and 4 genes.
The model file names no subsystems; reactions are grouped by the subsystem or pathway that their identifiers have in BiGG, VMH, KEGG or MetaCyc, so a group may be only a fragment of its pathway.

1. Amidase (AMID4), EC 3.5.1.4
   H2O + Acetamide → Acetate + Ammonium  (cytosol)
   Genes: WP_023358922.1

2. Choline dehydrogenase (CHOLD), EC 1.1.1.1
   Choline + NAD+ → Betaine aldehyde + H+ + NADH  (cytosol)
   Genes: WP_084298001.1 or WP_084298395.1

3. D amino acid oxidase (DALAOX), EC 1.4.3.3
   D-Alanine + H2O + O2 → Hydrogen peroxide + Ammonium + Pyruvate  (cytosol)
   Genes: WP_023363770.1